# RNA polymerase - Halopseudomonas aestusnigri
KEGG pathway haes03020
Organism: Halopseudomonas aestusnigri (Prokaryotes > Bacteria > other Gammaproteobacteria > Halopseudomonas)
Derived from the reference map by orthology, which does not show that the pathway is active here.
Class: Genetic Information Processing > Transcription

## Genes
rpoB (LO767_14820): DNA-directed RNA polymerase subunit beta [K03043; EC 2.7.7.6]
rpoC (LO767_14815): DNA-directed RNA polymerase subunit beta' [K03046; EC 2.7.7.6]
rpoA (LO767_14660): DNA-directed RNA polymerase subunit alpha [K03040; EC 2.7.7.6]
rpoZ (LO767_15975): DNA-directed RNA polymerase subunit omega [K03060; EC 2.7.7.6]
